Exchange and demand reactions in unclassified Roseburia (metagenomic species pangenome msp_0371)
Subsystem of Gut microbiome atlas model msp_0371, a genome-scale metabolic model of unclassified Roseburia (metagenomic species pangenome msp_0371). It holds 139 reactions.

Boundary reactions, boundary, both ways: Cl-; Cu2+; Mg; Ca2+; H2O; H2; Fe2+; fe3; L-Alanine; L-Arginine; L-Asparagine; L-Aspartate; L-Cysteine; L-Glutamate; L-Glutamine; L-Histidine; L-Isoleucine; L-Leucine; L-Lysine; L-Methionine; L-Phenylalanine; L-Threonine; L-Tryptophan; L-Tyrosine; L-Valine; Glycine; L-Proline; Mn2+; Co2+; Folate; H+; Zn2+; L-Serine.

Boundary reactions, boundary, enters the system: Sulfate; Phosphate; D-Glucose; Adenosine; AMP; Deoxyadenosine; Deoxycytidine; D-Ribose; Heme; HYXN; Inosine; LACT; L-Arabinose; Maltose; Niacin; Pyridoxal; Riboflavin; Sucrose; Thyminose; Uracil; Uridine; PAN; D-Fructose; D-Mannose; L-Rhamnose; beta D-Galactose; Starch; Melibiose.

Boundary reactions, boundary, closed by default: NH3; Nitrite; O2; Amylotriose; BIOT; Cytidine; Cytosine; D-Alanine; Deoxyguanosine; Deoxyinosine; Deoxyuridine; D-Serine; Glycerol; GSH; Guanine; Homocysteine; L-Inositol; Ornithine; PPi; XAN; (R)-3-Hydroxybutanoate; 5'-Deoxyadenosine; Calomide; Cbl; Citrate; Cys-Gly; Glycolaldehyde; Maltohexaose; Methanol; N-Acetyl-D-glucosamine; PM; Putrescine; Sorbitol; Spermidine; Taurine; Thiamin; TRHL; Oxidized glutathione; Adenine; Nicotinamide; D-Glutamate; N-Acetyl-D-mannosamine; Siroheme; Menaquinone 7; 2-Demethylmenaquinone 8; Menaquinone 8; Ubiquinone-8; ABEE; Neu5Ac; Nicotinamide ribonucleotide; 1,2-Diacyl-sn-glycerol dioctadecanoyl; Cholesterol; L-Fucose; Arabinan; Amylose; Melitose; H2O2; Sulfite; N2.

Boundary reactions, boundary, leaves the system: Biomass; Butyrate; D-Lactate; Ethanol; Formate; L-Lactate; Propionate; CO2; Acetate; Succinate; (S,S)-2,3-Butanediol; H2S; Acetaldehyde; Choline; Acetoacetate; Formaldehyde; Fumarate; indol; Isovaleric acid.